Organism: Baudoinia panamericana UAMH 10762. Proteins placed by automatic annotation (unreviewed entries).

Sub-pathway: (R)-mevalonate from acetyl-CoA
Step 3 of 3: hydroxymethylglutaryl-CoA reductase (NADPH) (EC 1.1.1.34). Genes: BAUCODRAFT_119400 (M2NK65)
  (R)-mevalonate + 2 NADP(+) + CoA = (3S)-3-hydroxy-3-methylglutaryl-CoA + 2 NADPH + 2 H(+) [RHEA:15989]

Pathway: (R)-mevalonate biosynthesis (metabolic intermediate biosynthesis) in Baudoinia panamericana UAMH 10762.
